DIBOA-glucoside biosynthesis

Organism: Carica papaya
Source: PapayaCyc enzyme list, placed on PMN pathways by enzyme name (computationally predicted pathway/genome database)

Identifier: PWY-6949
Synonyms: DIBOA biosynthesis; DIBOA-Glc biosynthesis
Pathway class: Phytoalexin Biosynthesis
Linked pathways: DIMBOA-glucoside biosynthesis
Expected taxonomic range: Magnoliopsida
Expected taxonomic range: Magnoliopsida
References: PMID 11556781, 10385992, 12620350, 9235894, 18192444, 19577780, 10804466, 12239364

Summary (from the reference record of this pathway):
General Background Benzoxazinoids were identified in the early 1960s as secondary metabolites of the grasses (including the major agricultural crops maize (Zea mays), wheat (Triticum aestivum), and rye (Secale cereale)) that function as natural pesticides and exhibit allelopathic properties [PMID 10804466]. Benzoxazinoids are synthesized in two subfamilies of the Poaceae and sporadically in single species of the dicots [PMID 19577780]. They play an important role in defense against pests such as insects, pathogenic fungi and bacteria. The most common benzoxazinoids are DIBOA and DIMBOA. Since the aglycone benzoxazinoids are autotoxic, they are stored in glucosylated forms that have reduced chemical reactivity [PMID 10804466]. The glucosides are stored in the vacuoles [PMID 12239364]. This allows the plants to store the toxic compounds in anticipation of pathogen attacks, prompting the suggestion to name these compounds "phytoanticipins". About This Pathway The synthesis of benzoxazinoids starts with the cleavage of indole-3-glycerol phosphate (an intermediate in tryptophan biosynthesis) to form indole. Indole is a volatile compound and can be used, in conjunction with several terpenoids, to form cocktails of volatile products that are used in parasitic defense [PMID 11556781]. However, indole can be directed to the pathway described here, where is it converted into benzoxazinoids by a series of cytochrome P450-dependent monooxygenases. In successive reactions catalyzed by Bx2, Bx3, Bx4 and Bx5 four oxygen atoms are introduced into the indole moiety, producing DIBOA, whichis glucosylated by the enzymes Bx8 and Bx9, forming DIBOA-β-D-glucoside. DIBOA is the main benzoxazinoid in barley. Some plants, like maize, continue by modifying DIBOA-β-D-glucoside into DIMBOA-β-D-glucoside. This is described in pathway DIMBOA-glucoside biosynthesis.

Reactions in order:
1. (1S,2R)-1-C-(indol-3-yl)glycerol 3-phosphate => indole + D-glyceraldehyde 3-phosphate (EC 4.1.2.8; RXN0-2381)
   enzyme: indoleglycerol phosphate aldolase, encoded by EVM.TU.SUPERCONTIG_97.46, EVM.TU.SUPERCONTIG_52.98, EVM.TU.SUPERCONTIG_52.99, EVM.TU.SUPERCONTIG_652.1, EVM.TU.SUPERCONTIG_198.18
2. indole + dioxygen + a reduced [NADPH-hemoprotein reductase] => indolin-2-one + an oxidized [NADPH-hemoprotein reductase] + H2O (EC 1.14.14.153; RXN-6681)
   no enzyme is linked to this step in the database
3. indolin-2-one + dioxygen + a reduced [NADPH-hemoprotein reductase] => 3-hydroxyindolin-2-one + an oxidized [NADPH-hemoprotein reductase] + H2O (EC 1.14.14.157; RXN-6682)
   no enzyme is linked to this step in the database
4. 3-hydroxyindolin-2-one + dioxygen + a reduced [NADPH-hemoprotein reductase] => HBOA + an oxidized [NADPH-hemoprotein reductase] + H2O (EC 1.14.14.109; RXN-6683)
   no enzyme is linked to this step in the database
5. HBOA + dioxygen + a reduced [NADPH-hemoprotein reductase] => DIBOA + an oxidized [NADPH-hemoprotein reductase] + H2O + H+ (EC 1.14.14.110; RXN-6684)
   no enzyme is linked to this step in the database
6. UDP-α-D-glucose + DIBOA => DIBOA-β-D-glucoside + UDP (EC 2.4.1.202; RXN-7021)
   no enzyme is linked to this step in the database

Genes (5): EVM.TU.SUPERCONTIG_97.46, EVM.TU.SUPERCONTIG_52.98, EVM.TU.SUPERCONTIG_52.99, EVM.TU.SUPERCONTIG_652.1, EVM.TU.SUPERCONTIG_198.18
